superpathway of L-phenylalanine and L-tyrosine biosynthesis

Organism: Brassica rapa ssp. Pekinensis
Source: ChinesecabbageCyc enzyme list, placed on PMN pathways by enzyme name (computationally predicted pathway/genome database)

Identifier: PWY-3481
Pathway class: Amino Acid Biosynthesis
Sub-pathways: L-phenylalanine biosynthesis II; L-tyrosine biosynthesis II
Evidence in the reference record: computational

Summary (from the reference record of this pathway):
The three aromatic amino acids tryptophan, tyrosine, and phenylalanine are all derived from a common precursor chorismate. In tyrosine and phenylalanine biosynthesis, chorismate is first converted to an intermediate prephenate. There are two possible routes to synthesize phenylalanine or tyrosine from the intermediate prephenate: 1) via arogenate by the activity of prephenate aminotransferase, illustrated here, or 2) via phenylpyruvate by the activity of prephenate dehydratase for phenylalanine synthesis, or via hydroxyphenylpyruvate by the activity of prephenate dehydrogenase for tyrosine synthesis. The latter route has been confirmed in many microorganisms including E.coli and yeast. In fact, the two alternative routes have been reported co-exist in microorganisms. However, compiling evidence suggests that many plants may only employ the arogenate route for phenylalanine and tyrosine synthesis. There is so far no sound evidence support the other route in plants.

Reaction steps:
[L-phenylalanine biosynthesis II]
1. chorismate => prephenate (EC 5.4.99.5; CHORISMATEMUT-RXN)
   enzyme: chorismate mutase, encoded by BRAA09G003980.3.5C, BRAA06G037810.3.5C, BRAA07G031440.3.5C, BRAA07G035320.3.5C, BRAA02G003750.3.5C, BRAA02G040210.3.5C
2. prephenate + L-glutamate <=> L-arogenate + 2-oxoglutarate (EC 2.6.1.79; PREPHENATE-TRANSAMINE-RXN)
   no enzyme is linked to this step in the database
3. H+ + L-arogenate => CO2 + H2O + L-phenylalanine (EC 4.2.1.91; CARBOXYCYCLOHEXADIENYL-DEHYDRATASE-RXN)
   enzyme: arogenate dehydratase, encoded by BRAA03G033800.3.5C, BRAA09G030020.3.5C, BRAA04G021110.3.5C, BRAA09G064730.3.5C, BRAA09G064740.3.5C, BRAA05G039130.3.5C, BRAA10G018920.3.5C, BRAA06G008450.3.5C, BRAA06G024350.3.5C, BRAA02G010070.3.5C, BRAA02G031670.3.5C, BRAA08G031960.3.5C
[L-tyrosine biosynthesis II]
4. L-arogenate + NADP+ => L-tyrosine + CO2 + NADPH (EC 1.3.1.78; RXN-5682)
   enzyme: arogenate dehydrogenase, encoded by BRAA03G023260.3.5C, BRAA09G060320.3.5C
   follows step 2

Genes (20): BRAA09G003980.3.5C, BRAA06G037810.3.5C, BRAA07G031440.3.5C, BRAA07G035320.3.5C, BRAA02G003750.3.5C, BRAA02G040210.3.5C, BRAA03G033800.3.5C, BRAA09G030020.3.5C, BRAA04G021110.3.5C, BRAA09G064730.3.5C, BRAA09G064740.3.5C, BRAA05G039130.3.5C, BRAA10G018920.3.5C, BRAA06G008450.3.5C, BRAA06G024350.3.5C, BRAA02G010070.3.5C, BRAA02G031670.3.5C, BRAA08G031960.3.5C, BRAA03G023260.3.5C, BRAA09G060320.3.5C
